MapMan bin: Redox homeostasis > glutathione-based redox regulation > glutathione S-transferase activities
Species: Sorghum bicolor
Database: MapMan bin assignment (PLAZA 5.0)
Identifier: 10.3.3
Parent bin: Redox homeostasis > glutathione-based redox regulation
Child terms with annotated genes: Redox homeostasis > glutathione-based redox regulation > glutathione S-transferase activities > class zeta glutathione S-transferase (4); Redox homeostasis > glutathione-based redox regulation > glutathione S-transferase activities > class theta glutathione S-transferase (2); Redox homeostasis > glutathione-based redox regulation > glutathione S-transferase activities > class tau glutathione S-transferase (56); Redox homeostasis > glutathione-based redox regulation > glutathione S-transferase activities > class phi glutathione S-transferase (19); Redox homeostasis > glutathione-based redox regulation > glutathione S-transferase activities > class lambda glutathione S-transferase (4); Redox homeostasis > glutathione-based redox regulation > glutathione S-transferase activities > class TCHQD glutathione S-transferase (1)

Redox homeostasis > glutathione-based redox regulation > glutathione S-transferase activities > class zeta glutathione S-transferase (4):
LOC110429774 LOC8058134 LOC8068911 LOC8076918

Redox homeostasis > glutathione-based redox regulation > glutathione S-transferase activities > class theta glutathione S-transferase (2):
LOC8059547, LOC8066672

Redox homeostasis > glutathione-based redox regulation > glutathione S-transferase activities > class tau glutathione S-transferase (56):
- LOC8055113 (probable glutathione S-transferase GSTU6)
- LOC8055526 (probable glutathione S-transferase GSTU1)
- LOC8058387 (probable glutathione S-transferase GSTU1)
- LOC8062210 (probable glutathione S-transferase parA)
- LOC8062322 (probable glutathione S-transferase)
- LOC8062323 (probable glutathione S-transferase)
- LOC8062324 (probable glutathione S-transferase)
- LOC8062325 (probable glutathione S-transferase)
- LOC8062326 (probable glutathione S-transferase)
- LOC8062620 (probable glutathione S-transferase GSTU6)
- LOC8062621 (probable glutathione S-transferase GSTU6)
- LOC8062880 (probable glutathione S-transferase GSTU6)
- LOC8062881 (probable glutathione S-transferase GSTU6)
- LOC8062882 (probable glutathione S-transferase GSTU6)
- LOC8062883 (probable glutathione S-transferase GSTU6)
- LOC8062884 (probable glutathione S-transferase GSTU6)
- LOC8062885 (probable glutathione S-transferase GSTU6)
- LOC8062886 (probable glutathione S-transferase GSTU6)
- LOC8062887 (glutathione S-transferase U17)
- LOC8063056 (probable glutathione S-transferase GSTU6)
- LOC8063160 (probable glutathione S-transferase GSTU6)
- LOC8063162 (uncharacterized LOC8063162)
- LOC8063167 (probable glutathione S-transferase GSTU6)
- LOC8063168 (probable glutathione S-transferase GSTU6)
- LOC8063170 (probable glutathione S-transferase GSTU6)
- LOC8063172 (uncharacterized LOC8063172)
- LOC8063175 (uncharacterized LOC8063175)
- LOC8063176 (glutathione S-transferase U17)
- LOC8064923 (probable glutathione S-transferase BZ2)
- LOC8066146 (probable glutathione S-transferase BZ2)
- LOC8067630 (glutathione transferase GST 23)
- LOC8068048 (probable glutathione S-transferase GSTU6)
- LOC8068050 (uncharacterized LOC8068050)
- LOC8070221 (probable glutathione S-transferase GSTU6)
- LOC8074038 (probable glutathione S-transferase GSTU6)
- LOC8074996 (probable glutathione S-transferase GSTU6)
- LOC8075007 (probable glutathione S-transferase GSTU6)
- LOC8076688 (glutathione S-transferase U17)
- LOC8076957 (glutathione transferase GST 23)
- LOC8077355 (glutathione transferase GST 23)
- LOC8079320 (probable glutathione S-transferase GSTU1)
- LOC8079938 (glutathione S-transferase 3)
- LOC8081287 (glutathione S-transferase U10)
- LOC8081333 (probable glutathione S-transferase)
- LOC8081335 (probable glutathione S-transferase)
- LOC8083252 (glutathione transferase GST 23)
- LOC8083917 (probable glutathione S-transferase GSTU1)
- LOC8084145 (probable glutathione S-transferase GSTU1)
- Sobic.001G065900
- Sobic.001G317800
- Sobic.001G318300
- Sobic.001G319100
- Sobic.001G319300
- Sobic.003G264600
- Sobic.003G425701
- Sobic.010G252800

Redox homeostasis > glutathione-based redox regulation > glutathione S-transferase activities > class phi glutathione S-transferase (19):
- LOC8069493 (glutathione S-transferase 4)
- LOC8071035 (proteoglycan 4)
- LOC8064247 (probable glutathione S-transferase GSTF1)
- LOC8086370 (glutathione S-transferase 4)
- LOC8069495 (probable glutathione S-transferase GSTF1)
- LOC8063338 (microtubule-associated protein futsch)
- LOC8057409 (glutathione S-transferase F8, chloroplastic)
- LOC110431769 (glutathione S-transferase F10-like)
- LOC8084216 (probable glutathione S-transferase GSTF1)
- Sobic.009G043700
- LOC8085667 (glutathione S-transferase F11)
- LOC8058792 (glutathione S-transferase F8, chloroplastic)
- LOC110430195 (glutathione S-transferase 1-like)
- Sobic.001G514200
- LOC8079241 (glutathione S-transferase 1)
- LOC8084217 (probable glutathione S-transferase GSTF1)
- LOC8058165 (probable glutathione S-transferase GSTF1)
- LOC8066788 (probable glutathione S-transferase GSTF1)
- LOC110433553 (glutathione S-transferase 3-like)

Redox homeostasis > glutathione-based redox regulation > glutathione S-transferase activities > class lambda glutathione S-transferase (4):
LOC110430294, LOC110431693, LOC110432973, LOC8084895

Redox homeostasis > glutathione-based redox regulation > glutathione S-transferase activities > class TCHQD glutathione S-transferase (1):
- LOC8075828 (glutathione S-transferase TCHQD)
